Lysine metabolism in Microvirga flocculans ATCC BAA 817
Subsystem of EMBL GEMs Microvirga flocculans ATCC BAA 817, a genome-scale metabolic model of Microvirga flocculans ATCC BAA 817. It holds 17 reactions and 11 genes.
The model file names no subsystems; reactions are grouped by the subsystem or pathway that their identifiers have in BiGG, VMH, KEGG or MetaCyc, so a group may be only a fragment of its pathway.

- L-Lysine + O2 -> CO2 + H+ + H2O + 5-Aminopentanamide in the cytosol. Lysine oxygenase (EC 1.13.12.2), no gene assigned.
- H2O + 5-Aminopentanamide -> 5-Aminopentanoate + Ammonia in the cytosol. APENTAMAH (EC 3.5.1.30), no gene assigned.
- 2-Oxoglutarate + 5-Aminopentanoate <-> L-Glutamate + 5-Oxopentanoate in the cytosol. 5-aminopentanoate:2-oxoglutarate aminotransferase (EC 2.6.1.48), no gene assigned.
- L-Glutamate + 2 Oxoadipate <-> 2-Oxoglutarate + L 2 Aminoadipate in the cytosol. 2 aminoadipate transaminase (EC 2.6.1.39), no gene assigned.
- 2-Oxoglutarate + D-Lysine <-> D-Glutamate + 6-Amino-2-oxohexanoate in the cytosol. D Lysine2 oxoglutarate aminotransferase, encoded by WP_084020973.1.
- 6-Amino-2-oxohexanoate <-> H2O + Delta1-Piperideine-2-carboxylate in the cytosol. PPD2CSPp spontaneous cyclization reaction, no gene assigned.
- H+ + Nicotinamide adenine dinucleotide phosphate - reduced + Delta1-Piperideine-2-carboxylate -> Nicotinamide adenine dinucleotide phosphate + L-Pipecolate in the cytosol. L PipecolateNADP 2 oxidoreductase (EC 1.5.1.21), no gene assigned.
- O2 + L-Pipecolate -> H+ + Hydrogen peroxide + 2,3,4,5-Tetrahydropyridine-2-carboxylate in the cytosol. L Pipecolateoxygen 1 6 oxidoreductase (EC 1.5.3.7), encoded by WP_027314736.1.
- H+ + H2O + 2,3,4,5-Tetrahydropyridine-2-carboxylate <-> L 2 Aminoadipate 6 semialdehyde in the cytosol. AAPSAS (EC 1.2.1.31, 1.4.1.18), no gene assigned.
- H2O + Nicotinamide adenine dinucleotide + L 2 Aminoadipate 6 semialdehyde -> 2 H+ + Nicotinamide adenine dinucleotide - reduced + L 2 Aminoadipate in the cytosol. L-aminoadipate-semialdehyde dehydrogenase (NADH) (EC 1.2.1.31), encoded by WP_051434994.1.
- Pyruvate + D-Lysine <-> D-Alanine + 6-Amino-2-oxohexanoate in the cytosol. D Lysinepyruvate aminotransferase, encoded by WP_084020973.1.
- H2O + Nicotinamide adenine dinucleotide + 5-Oxopentanoate -> 2 H+ + Nicotinamide adenine dinucleotide - reduced + Glutarate in the cytosol. Glutarate-semialdehyde:NAD+ oxidoreductase (EC 1.2.1.20), encoded by WP_027314867.1 or WP_027314980.1 or WP_027315421.1 or WP_051435337.1.
- ATP + Coenzyme A + Glutarate -> ADP + Phosphate + Glutaryl-CoA in the cytosol. Glutaryl-CoA synthetase (EC 6.2.1.6), encoded by WP_027316827.1.
- Flavin adenine dinucleotide oxidized + H+ + Glutaryl-CoA -> Crotonoyl-CoA + CO2 + Flavin adenine dinucleotide reduced in the cytosol. Glutaryl-CoA dehydrogenase (citosol) (EC 1.3.99.7), encoded by WP_035458511.1.
- L-Lysine <-> D-Lysine in the cytosol. Lysine racemase (EC 5.1.1.9), no gene assigned.
- H+ + 2 Oxoadipate + Lipoamide -> CO2 + S-Glutaryldihydrolipoamide in the cytosol. 2 Oxoadipatelipoamde 2 oxidoreductase decarboxylating and acceptor succinylating (EC 1.2.4.2), encoded by WP_027316829.1.
- Coenzyme A + S-Glutaryldihydrolipoamide -> Dihydrolipoamide + Glutaryl-CoA in the cytosol. Glutaryl CoAdihydrolipoamide S succinyltransferase (EC 2.3.1.61), encoded by WP_027316828.1.

Genes: WP_051434994.1, WP_084020973.1, WP_027316827.1, WP_027316828.1, WP_035458511.1, WP_027314736.1, WP_027316829.1, WP_027314867.1, WP_027314980.1, WP_027315421.1, WP_051435337.1